Biotin biosynthesis in Thyridium curvatum

Class: Cofactor biosynthesis. Proteins placed by automatic annotation (unreviewed entries).

Other members. Genes: E0L32_007575 (A0A507B4P4)
